Regulon: SapurV1A.0226s0110 targets
Species: Salix purpurea
Database: PlantRegMap
Method: promoter scan with the factor's binding motif, no further support

Genes with the motif in their promoter (309):
SapurV1A.0001s0760 SapurV1A.0002s0530 SapurV1A.0002s1020 SapurV1A.0003s0700 SapurV1A.0004s0710 SapurV1A.0005s0020 SapurV1A.0005s1060 SapurV1A.0006s0310 SapurV1A.0006s1540 SapurV1A.0007s0110 SapurV1A.0009s0410 SapurV1A.0009s0920 SapurV1A.0010s0230 SapurV1A.0012s0930 SapurV1A.0012s1020 SapurV1A.0014s0540 SapurV1A.0014s0880 SapurV1A.0016s0470 SapurV1A.0016s0910 SapurV1A.0017s0200 SapurV1A.0017s0360 SapurV1A.0017s1000 SapurV1A.0018s0610 SapurV1A.0020s0160 SapurV1A.0020s0310
SapurV1A.0020s0340 SapurV1A.0021s0770 SapurV1A.0022s0270 SapurV1A.0022s0390 SapurV1A.0023s0530 SapurV1A.0025s0500 SapurV1A.0028s0500 SapurV1A.0029s0680 SapurV1A.0031s0260 SapurV1A.0032s0340 SapurV1A.0033s0620 SapurV1A.0035s0010 SapurV1A.0036s0310 SapurV1A.0038s0830 SapurV1A.0038s0930 SapurV1A.0039s0430 SapurV1A.0041s0310 SapurV1A.0042s0570 SapurV1A.0044s0540 SapurV1A.0044s0610 SapurV1A.0044s0630 SapurV1A.0047s0560 SapurV1A.0048s0340 SapurV1A.0052s0090 SapurV1A.0054s0440
SapurV1A.0056s0270 SapurV1A.0058s0090 SapurV1A.0058s0510 SapurV1A.0060s0350 SapurV1A.0062s0310 SapurV1A.0065s0580 SapurV1A.0066s0170 SapurV1A.0066s0340 SapurV1A.0075s0060 SapurV1A.0081s0070 SapurV1A.0081s0420 SapurV1A.0082s0380 SapurV1A.0082s0400 SapurV1A.0083s0110 SapurV1A.0086s0490 SapurV1A.0099s0190 SapurV1A.0100s0240 SapurV1A.0103s0220 SapurV1A.0104s0360 SapurV1A.0106s0180 SapurV1A.0113s0460 SapurV1A.0116s0210 SapurV1A.0122s0570 SapurV1A.0125s0450 SapurV1A.0128s0330
SapurV1A.0129s0360 SapurV1A.0134s0070 SapurV1A.0135s0310 SapurV1A.0135s0400 SapurV1A.0137s0290 SapurV1A.0140s0220 SapurV1A.0147s0110 SapurV1A.0147s0360 SapurV1A.0147s0400 SapurV1A.0152s0280 SapurV1A.0152s0550 SapurV1A.0153s0370 SapurV1A.0154s0310 SapurV1A.0158s0350 SapurV1A.0158s0510 SapurV1A.0160s0120 SapurV1A.0161s0060 SapurV1A.0162s0380 SapurV1A.0163s0060 SapurV1A.0163s0310 SapurV1A.0163s0320 SapurV1A.0163s0350 SapurV1A.0169s0170 SapurV1A.0173s0060 SapurV1A.0178s0080
SapurV1A.0186s0340 SapurV1A.0190s0220 SapurV1A.0191s0090 SapurV1A.0194s0300 SapurV1A.0198s0050 SapurV1A.0202s0330 SapurV1A.0205s0030 SapurV1A.0209s0210 SapurV1A.0216s0030 SapurV1A.0216s0180 SapurV1A.0217s0050 SapurV1A.0221s0110 SapurV1A.0222s0310 SapurV1A.0226s0200 SapurV1A.0231s0040 SapurV1A.0235s0180 SapurV1A.0238s0030 SapurV1A.0247s0020 SapurV1A.0249s0260 SapurV1A.0257s0040 SapurV1A.0258s0100 SapurV1A.0260s0060 SapurV1A.0266s0290 SapurV1A.0270s0060 SapurV1A.0271s0180
SapurV1A.0272s0060 SapurV1A.0276s0030 SapurV1A.0292s0250 SapurV1A.0292s0260 SapurV1A.0294s0170 SapurV1A.0301s0180 SapurV1A.0302s0110 SapurV1A.0304s0090 SapurV1A.0307s0170 SapurV1A.0313s0200 SapurV1A.0322s0190 SapurV1A.0323s0170 SapurV1A.0327s0180 SapurV1A.0341s0020 SapurV1A.0344s0170 SapurV1A.0347s0090 SapurV1A.0351s0060 SapurV1A.0353s0020 SapurV1A.0359s0250 SapurV1A.0364s0280 SapurV1A.0367s0340 SapurV1A.0374s0370 SapurV1A.0376s0050 SapurV1A.0378s0210 SapurV1A.0382s0130
SapurV1A.0384s0030 SapurV1A.0384s0160 SapurV1A.0395s0240 SapurV1A.0405s0050 SapurV1A.0407s0290 SapurV1A.0409s0130 SapurV1A.0410s0190 SapurV1A.0431s0070 SapurV1A.0432s0090 SapurV1A.0439s0110 SapurV1A.0439s0120 SapurV1A.0456s0060 SapurV1A.0515s0110 SapurV1A.0525s0250 SapurV1A.0527s0160 SapurV1A.0531s0200 SapurV1A.0536s0020 SapurV1A.0537s0240 SapurV1A.0538s0020 SapurV1A.0538s0040 SapurV1A.0539s0020 SapurV1A.0539s0090 SapurV1A.0539s0220 SapurV1A.0542s0060 SapurV1A.0557s0080
SapurV1A.0559s0220 SapurV1A.0565s0010 SapurV1A.0580s0210 SapurV1A.0580s0230 SapurV1A.0582s0100 SapurV1A.0602s0160 SapurV1A.0604s0120 SapurV1A.0607s0200 SapurV1A.0608s0060 SapurV1A.0612s0190 SapurV1A.0629s0110 SapurV1A.0630s0130 SapurV1A.0632s0070 SapurV1A.0664s0070 SapurV1A.0672s0170 SapurV1A.0676s0180 SapurV1A.0691s0080 SapurV1A.0691s0110 SapurV1A.0695s0020 SapurV1A.0706s0040 SapurV1A.0708s0120 SapurV1A.0714s0030 SapurV1A.0715s0080 SapurV1A.0722s0190 SapurV1A.0746s0040
SapurV1A.0751s0040 SapurV1A.0752s0110 SapurV1A.0769s0180 SapurV1A.0772s0030 SapurV1A.0779s0140 SapurV1A.0806s0030 SapurV1A.0806s0080 SapurV1A.0806s0090 SapurV1A.0809s0130 SapurV1A.0814s0040 SapurV1A.0816s0050 SapurV1A.0839s0080 SapurV1A.0846s0210 SapurV1A.0856s0050 SapurV1A.0858s0150 SapurV1A.0860s0110 SapurV1A.0870s0090 SapurV1A.0903s0090 SapurV1A.0925s0040 SapurV1A.0946s0050 SapurV1A.0958s0170 SapurV1A.0970s0020 SapurV1A.0971s0170 SapurV1A.0973s0020 SapurV1A.0977s0040
SapurV1A.0995s0040 SapurV1A.1026s0010 SapurV1A.1029s0080 SapurV1A.1043s0080 SapurV1A.1069s0090 SapurV1A.1069s0100 SapurV1A.1076s0050 SapurV1A.1078s0200 SapurV1A.1081s0070 SapurV1A.1085s0090 SapurV1A.1087s0030 SapurV1A.1105s0100 SapurV1A.1122s0050 SapurV1A.1133s0060 SapurV1A.1153s0060 SapurV1A.1154s0050 SapurV1A.1156s0150 SapurV1A.1157s0080 SapurV1A.1162s0060 SapurV1A.1169s0070 SapurV1A.1210s0010 SapurV1A.1212s0030 SapurV1A.1229s0100 SapurV1A.1231s0010 SapurV1A.1237s0060
SapurV1A.1243s0040 SapurV1A.1263s0010 SapurV1A.1263s0040 SapurV1A.1311s0030 SapurV1A.1390s0010 SapurV1A.1391s0050 SapurV1A.1428s0120 SapurV1A.1447s0060 SapurV1A.1467s0030 SapurV1A.1508s0030 SapurV1A.1509s0050 SapurV1A.1533s0110 SapurV1A.1541s0020 SapurV1A.1623s0050 SapurV1A.1662s0040 SapurV1A.1681s0030 SapurV1A.1683s0010 SapurV1A.1736s0010 SapurV1A.1771s0040 SapurV1A.1865s0030 SapurV1A.1900s0020 SapurV1A.1954s0010 SapurV1A.2086s0010 SapurV1A.2118s0010 SapurV1A.2155s0020
SapurV1A.2179s0030 SapurV1A.2196s0020 SapurV1A.2285s0010 SapurV1A.2290s0010 SapurV1A.2319s0010 SapurV1A.2339s0010 SapurV1A.2425s0020 SapurV1A.2555s0020 SapurV1A.2636s0020 SapurV1A.2773s0010 SapurV1A.2868s0010 SapurV1A.3078s0020 SapurV1A.3205s0010 SapurV1A.3311s0010 SapurV1A.3343s0020 SapurV1A.3357s0030 SapurV1A.3460s0010 SapurV1A.3544s0010 SapurV1A.3738s0010 SapurV1A.3871s0010 SapurV1A.3920s0010 SapurV1A.4061s0020 SapurV1A.4174s0020 SapurV1A.4359s0010 SapurV1A.4602s0010
SapurV1A.4701s0020 SapurV1A.4916s0010 SapurV1A.5080s0010 SapurV1A.5165s0010 SapurV1A.5531s0010 SapurV1A.5728s0010 SapurV1A.6190s0010 SapurV1A.7095s0010 SapurV1A.7124s0010
